# Vesicle trafficking > retrograde trafficking > Coat protein I (COPI) coatomer machinery > coat protein recruiting > ARF-GTPase activities > class-I ARF-GTPase (ARFA1)

Organism: Solanum lycopersicum
Source: MapMan bin assignment (MapMan store resource 539)

Genes assigned to this bin (5):
- LOC101247318 (ADP-ribosylation factor 2)
- LOC101248063 (ADP-ribosylation factor 2-B-like)
- Solyc01g008000
- Solyc01g100860
- Solyc01g100870

Identifier: 22.2.1.2.1.1
Parent bin: Vesicle trafficking > retrograde trafficking > Coat protein I (COPI) coatomer machinery > coat protein recruiting > ARF-GTPase activities
